Protein export - Borreliella carolinensis
KEGG pathway bcaz03060
Organism: Borreliella carolinensis (Prokaryotes > Bacteria > Spirochaetota > Borreliella)
Derived from the reference map by orthology, which does not show that the pathway is active here.
Class: Genetic Information Processing > Folding, sorting and degradation

The protein export is the active transport of proteins from the cytoplasm to the exterior of the cell, or to the periplasmic compartment in Gram-negative bacteria. The sec dependent pathway is the general protein export system that transports newly synthesized proteins into or across the cell membrane. The translocation channel is formed from a conserved trimeric membrane protein complex, called the Sec61/SecY complex. The twin-arginine translocation (Tat) pathway is another protein transport system that transports folded proteins in bacteria, archaea, and chloroplasts. Many Tat systems comprise three functionally different membrane proteins, TatA, TatB, and TatC, but TatA and TatE seem to have overlapping functions, with TatA having by far the more important role.

Genes
  secY (QIA18_02795): preprotein translocase subunit SecY [K03076]
  secE (QIA18_02245): preprotein translocase subunit SecE [K03073]
  secG (QIA18_00580): preprotein translocase subunit SecG [K03075]
  secD (QIA18_03585): protein translocase subunit SecD [K03072]
  secF (QIA18_03590): protein translocase subunit SecF [K03074]
  yajC (QIA18_03580): preprotein translocase subunit YajC [K03210]
  yidC (QIA18_02500): membrane protein insertase YidC [K03217]
  secA (QIA18_01060): preprotein translocase subunit SecA [K03070; EC 7.4.2.8]
  ffh (QIA18_03795): signal recognition particle protein [K03106; EC 3.6.5.4]
  ffs (QIA18_02615): signal recognition particle sRNA small type [K01983]
  ftsY (QIA18_00690): signal recognition particle-docking protein FtsY [K03110]
  lepB (QIA18_00465): signal peptidase I [K03100; EC 3.4.21.89]
  lepB (QIA18_00470): signal peptidase I [K03100; EC 3.4.21.89]
  lepB (QIA18_01615): signal peptidase I [K03100; EC 3.4.21.89]
  lspA (QIA18_02660): signal peptidase II [K03101; EC 3.4.23.36]
